DNA replication in Mycolicibacterium pulveris

Class: Genetic information processing. Proteins placed by automatic annotation (unreviewed entries).

Member: ribonucleoside-diphosphate reductase (EC 1.17.4.1). Genes: nrdF2_1 (MPUL_05050, A0A7I7UDK7), nrdE (MPUL_05210, A0A7I7UEL0), nrdF2_2 (MPUL_30440, A0A7I7UNY6), nrdZ (MPUL_51930, A0A7I7URC9)
  a 2'-deoxyribonucleoside 5'-diphosphate + [thioredoxin]-disulfide + H2O = a ribonucleoside 5'-diphosphate + [thioredoxin]-dithiol [RHEA:23252]
